EMBL GEMs Psychromonas ossibalaenae ATCC BAA 1528 JAMM 0738: NAD Metabolism
Organism: Psychromonas ossibalaenae ATCC BAA 1528 JAMM 0738
5 reactions and 4 genes.
The model file names no subsystems; reactions are grouped by the subsystem or pathway that their identifiers have in BiGG, VMH, KEGG or MetaCyc, so a group may be only a fragment of its pathway.

1. Nicotinate-mononucleotide adenylyltransferase (NADS2), EC 6.3.5.1
   ATP + Deamino-NAD+ + L-Glutamine + H2O → AMP + L-Glutamate + H+ + NAD+ + Diphosphate  (cytosol)
   Genes: WP_019615453.1

2. Nicotinamide ribonucleotide phosphohydrolase (NMNHYD), EC 3.1.3.5
   H2O + NMN → Phosphate + N Ribosylnicotinamide C11H15N2O5  (cytosol)
   Genes: WP_019614165.1 or WP_019614871.1 or WP_019616262.1

3. Nucleotide phosphatase (NP1), EC 2.4.2.1
   H+ + Nicotinate + Alpha-D-Ribose 1-phosphate → Phosphate + Nicotinate D-ribonucleoside  (cytosol)

4. Nicotinate D-ribonucleotide synthase (ATP) (NICRNS), EC 2.7.1.173
   ATP + Nicotinate D-ribonucleoside → ADP + H+ + Nicotinate D-ribonucleotide  (cytosol)
   Genes: WP_019614165.1 or WP_019616262.1

5. 5'-nucleotidase (NT5C), EC 3.1.3.5
   H2O + Nicotinate D-ribonucleotide → Phosphate + Nicotinate D-ribonucleoside  (cytosol)
   Genes: WP_019614871.1